Coenzyme metabolism > chlorophyll metabolism > chlorophyll biosynthesis > protochlorophyllide oxidoreductase (POR) activities > light-dependent POR activity > molecular chaperone *(CPP1)
Solanum tuberosum, MapMan bin assignment (Mercator4 v7, UniTato)

Identifier: 7.15.1.4.1.2
Parent bin: Coenzyme metabolism > chlorophyll metabolism > chlorophyll biosynthesis > protochlorophyllide oxidoreductase (POR) activities > light-dependent POR activity

Genes assigned to this bin (2):
- Soltu.DM.02G006170
- Soltu.DM.03G028500
